MapMan bin: Nucleotide metabolism > deoxynucleotides > catabolism > deoxyguanidine triphosphatase (VEN4)
Species: Helianthus annuus
Database: MapMan bin assignment (PLAZA 5.0)
Identifier: 6.3.3.3
Parent bin: Nucleotide metabolism > deoxynucleotides > catabolism

Genes assigned to this bin (1):
- HanXRQChr12g0368591
